Toluene degradation - Pseudomonas abietaniphila
KEGG pathway pabn00623
Organism: Pseudomonas abietaniphila (Prokaryotes > Bacteria > other Gammaproteobacteria > Pseudomonas)
Derived from the reference map by orthology, which does not show that the pathway is active here.
Only part of this genome's gene assignments is listed here.
Class: Metabolism > Xenobiotics biodegradation and metabolism

[Reactions]
* 4-Methylcatechol => 3-Methyl-cis,cis-hexadienedioate. 4-Methylcatechol + Oxygen <=> 3-Methyl-cis,cis-hexadienedioate (R05299, EC 1.13.11.1). Catalysed by catechol 1,2-dioxygenase: catA (ABDX87_28980).
